Organism: Candidatus Protochlamydia amoebophila UWE25. Proteins placed by automatic annotation (unreviewed entries).

Sub-pathway: L-seryl-tRNA(Sec) from L-serine and tRNA(Sec)
Step 1 of 1: serine--tRNA ligase (EC 6.1.1.11). Genes: serS (PC_RS07140, A0A2P9HA42)
  tRNA(Sec) + L-serine + ATP = L-seryl-tRNA(Sec) + AMP + diphosphate + H(+) [RHEA:42580]
  tRNA(Ser) + L-serine + ATP = L-seryl-tRNA(Ser) + AMP + diphosphate + H(+) [RHEA:12292]

Pathway: selenocysteinyl-tRNA(Sec) biosynthesis (aminoacyl-trna biosynthesis) in Candidatus Protochlamydia amoebophila UWE25.
